Cysteine Metabolism in Pedobacter agri PB92
Subsystem of EMBL GEMs Pedobacter agri PB92, a genome-scale metabolic model of Pedobacter agri PB92. It holds 8 reactions and 13 genes.
The model file names no subsystems; reactions are grouped by the subsystem or pathway that their identifiers have in BiGG, VMH, KEGG or MetaCyc, so a group may be only a fragment of its pathway.

- Cys-Gly + H2O => L-Cysteine + Glycine in the cytosol. Alanyl aminopeptidase (cys-gly) (EC 3.4.13.18), encoded by OQZ29_RS16680 [WP_010602053_1] or OQZ29_RS07595 [WP_010602943_1].
- L-Cysteine + H2O => Hydrogen sulfide + Ammonium + Pyruvate in the cytosol. Cysteine Desulfhydrase (EC 4.4.1.8), encoded by OQZ29_RS18190 [WP_010599146_1] or OQZ29_RS18930 [WP_010602790_1] or OQZ29_RS16015 [WP_010602973_1].
- L-Cysteine => L-Alanine + Sulfur in the cytosol. Cysteine desulfurase, encoded by OQZ29_RS16680 [WP_010602053_1].
- ATP + GTP + H2O + Sulfate => Adenosine 5'-phosphosulfate + GDP + Phosphate + Diphosphate in the cytosol. Sulfate adenyltransferase (EC 2.7.7.4), encoded by tuf [WP_010601091_1] or (cysD [WP_010599452_1] and OQZ29_RS00955 [WP_010599453_1]).
- Adenosine 5'-phosphosulfate + ATP => ADP + H+ + 3'-Phosphoadenylyl sulfate in the cytosol. Adenylyl-sulfate kinase (EC 2.7.1.25), encoded by OQZ29_RS02660 [WP_010601846_1] or (cysD [WP_010599452_1] and OQZ29_RS00955 [WP_010599453_1]).
- 3'-Phosphoadenylyl sulfate + Reduced thioredoxin => 2 H+ + Adenosine 3',5'-bisphosphate + Sulfite + Oxidized thioredoxin in the cytosol. Phosphoadenylyl-sulfate reductase (thioredoxin) (EC 1.8.4.8), encoded by trxA [WP_010602362_1].
- H2O + Adenosine 3',5'-bisphosphate => AMP + Phosphate in the cytosol. 3',5'-bisphosphate nucleotidase (EC 3.1.3.7), encoded by surE [WP_010599795_1].
- Acetyl-CoA + L-Serine <=> O-Acetyl-L-serine + Coenzyme A in the cytosol. Serine O-acetyltransferase (EC 2.3.1.30), encoded by OQZ29_RS06695 [WP_010600022_1] or OQZ29_RS22480 [WP_010600640_1].

Genes: OQZ29_RS02660, cysD, OQZ29_RS00955, OQZ29_RS16680, OQZ29_RS07595, surE, OQZ29_RS18190, OQZ29_RS18930, OQZ29_RS16015, trxA, tuf, OQZ29_RS06695, OQZ29_RS22480